Subunit: MAP3K20
Organism: Homo sapiens

Predicted complexes listed under this subunit:
ZNF544, ZNF227, MAP3K20 [hu.MAP2]